EMBL GEMs Chromobacterium amazonense DSM 26508: Methylglyoxal Metabolism
Organism: Chromobacterium amazonense DSM 26508
4 reactions and 5 genes.
The model file names no subsystems; reactions are grouped by the subsystem or pathway that their identifiers have in BiGG, VMH, KEGG or MetaCyc, so a group may be only a fragment of its pathway.

1. Methylglyoxal synthase (MGSA), EC 4.2.3.3
   Dihydroxyacetone phosphate => Methylglyoxal + Phosphate  (cytosol)
   Genes: none (spontaneous)

2. Aldose reductase (methylglyoxal) (ALR2), EC 1.1.1.-
   H+ + Methylglyoxal + NADPH => Acetol + NADP+  (cytosol)
   Genes: WP_071109835.1

3. Lactoylglutathione lyase (LGTHL), EC 4.4.1.5
   Reduced glutathione + Methylglyoxal => (R)-S-Lactoylglutathione  (cytosol)
   Genes: WP_043621258.1 or WP_071108509.1

4. Hydroxyacylglutathione hydrolase (GLYOX), EC 3.1.2.6
   H2O + (R)-S-Lactoylglutathione => Reduced glutathione + H+ + D-Lactate  (cytosol)
   Genes: WP_043629927.1 or WP_071109524.1